L-phenylalanine biosynthesis in Commensalibacter papalotli (ex Servin-Garciduenas et al. 2014)

Class: Amino-acid biosynthesis. Proteins placed by automatic annotation (unreviewed entries).

Sub-pathway: phenylpyruvate from prephenate
Step 1 of 1: prephenate dehydratase (EC 4.2.1.51). Genes: COMX_03370 (W7E6K6)
  prephenate + H(+) = 3-phenylpyruvate + CO2 + H2O [RHEA:21648]
